Organism: Elizabethkingia bruuniana. Proteins placed by automatic annotation (unreviewed entries).

Sub-pathway: (R,R)-butane-2,3-diol from pyruvate
Step 2 of 3: acetolactate decarboxylase (EC 4.1.1.5). Genes: budA (I6H88_15600, A0A7T7V3C7), budA (I6H88_08200, A0A7T7ZZT4)
  (2S)-2-acetolactate + H(+) = (R)-acetoin + CO2 [RHEA:21580]

Pathway: (R,R)-butane-2,3-diol biosynthesis (polyol metabolism) in Elizabethkingia bruuniana.
